A KEGG organism pathway
Organism: Rickettsia conorii (Prokaryotes > Bacteria > Alphaproteobacteria > Rickettsia)
Derived from the reference map by orthology, which does not show that the pathway is active here.

## Reaction sequence 1
Step 1: UDP => dUDP. dUDP + Thioredoxin disulfide + H2O <=> Thioredoxin + UDP (R02018, EC 1.17.4.1). Catalysed by ribonucleoside-diphosphate reductase alpha chain: nrdA (RC0647); ribonucleoside-diphosphate reductase beta chain: nrdB (RC0651).
Step 2: dUDP <=> dUTP. ATP + dUDP <=> ADP + dUTP (R02331, EC 2.7.4.6). Catalysed by nucleoside-diphosphate kinase: ndk (RC0083).
Step 3: dUTP => dUMP. dUTP + H2O <=> dUMP + Diphosphate (R02100, EC 3.6.1.23). Catalysed by dUTP diphosphatase: dut (RC0546).
Step 4: dUMP => dTMP. 5,10-Methylenetetrahydrofolate + dUMP + NADPH + H+ <=> Tetrahydrofolate + dTMP + NADP+ (R06613, EC 2.1.1.148). Catalysed by thymidylate synthase (FAD): thyA (RC0405).
Step 5: dTMP => dTDP. ATP + dTMP <=> ADP + dTDP (R02094, EC 2.7.4.9). Catalysed by dTMP kinase: tmk (RC1047).
Step 6: dTDP <=> dTTP. ATP + dTDP <=> ADP + dTTP (R02093, EC 2.7.4.6). Catalysed by nucleoside-diphosphate kinase: ndk.

## Reaction sequence 2
Step 1: UMP <=> UDP. ATP + UMP <=> ADP + UDP (R00158, EC 2.7.4.22). Catalysed by uridylate kinase: pyrH (RC0198).
Step 2: UDP <=> UTP. ATP + UDP <=> ADP + UTP (R00156, EC 2.7.4.6). Catalysed by nucleoside-diphosphate kinase: ndk.
Step 3: UTP => CTP. ATP + UTP + Ammonia <=> ADP + Orthophosphate + CTP (R00571, EC 6.3.4.2). Catalysed by CTP synthase: pyrG (RC0523). Alternatively: ATP + UTP + L-Glutamine + H2O <=> ADP + Orthophosphate + CTP + L-Glutamate (R00573, EC 6.3.4.2). Catalysed by CTP synthase: pyrG.
Step 4: CTP <=> CDP. ATP + CDP <=> ADP + CTP (R00570, EC 2.7.4.6). Catalysed by nucleoside-diphosphate kinase: ndk.

## Reaction sequence 3
Step 1: ADP => dADP. dADP + Thioredoxin disulfide + H2O <=> Thioredoxin + ADP (R02017, EC 1.17.4.1). Catalysed by ribonucleoside-diphosphate reductase alpha chain: nrdA; ribonucleoside-diphosphate reductase beta chain: nrdB.
Step 2: dADP => dATP. ATP + dADP <=> ADP + dATP (R01137, EC 2.7.4.6). Catalysed by nucleoside-diphosphate kinase: ndk.
Step 3: New starting compound: GDP => dGDP. dGDP + Thioredoxin disulfide + H2O <=> GDP + Thioredoxin (R02019, EC 1.17.4.1). Catalysed by ribonucleoside-diphosphate reductase alpha chain: nrdA; ribonucleoside-diphosphate reductase beta chain: nrdB.
Step 4: dGDP => dGTP. ATP + dGDP <=> ADP + dGTP (R01857, EC 2.7.4.6). Catalysed by nucleoside-diphosphate kinase: ndk.
Step 5: New starting compound: CDP => dCDP. dCDP + Thioredoxin disulfide + H2O <=> Thioredoxin + CDP (R02024, EC 1.17.4.1). Catalysed by ribonucleoside-diphosphate reductase alpha chain: nrdA; ribonucleoside-diphosphate reductase beta chain: nrdB.
Step 6: dCDP <=> dCTP. ATP + dCDP <=> ADP + dCTP (R02326, EC 2.7.4.6). Catalysed by nucleoside-diphosphate kinase: ndk.
Step 7: New starting compound: UDP => dUDP. Reaction R02018 (nrdA, nrdB), as in step 1 of reaction sequence 1.
Step 8: dUDP <=> dUTP. Reaction R02331 (ndk), as in step 2 of reaction sequence 1.

## Further reactions
* dUMP => dUDP. ATP + dUMP <=> ADP + dUDP (R02098, EC 2.7.4.9). Catalysed by dTMP kinase: tmk.
* dTTP => dTMP. dTTP + H2O <=> dTMP + Diphosphate (R11323, EC 3.6.1.-). Catalysed by nucleoside triphosphate pyrophosphatase: maf (RC1266).
* UTP => UMP. UTP + H2O <=> UMP + Diphosphate (R00662, EC 3.6.1.-). Catalysed by nucleoside triphosphate pyrophosphatase: maf.
* CTP => CMP. CTP + H2O <=> CMP + Diphosphate (R00515, EC 3.6.1.-). Catalysed by nucleoside triphosphate pyrophosphatase: maf.
* CMP <=> CDP. ATP + CMP <=> ADP + CDP (R00512, EC 2.7.4.25). Catalysed by CMP/dCMP kinase: cmk (RC0748).
* dCMP <=> dCDP. ATP + dCMP <=> ADP + dCDP (R01665, EC 2.7.4.25). Catalysed by CMP/dCMP kinase: cmk.
* 2'-Deoxy-5-hydroxymethylcytidine-5'-diphosphate => 2'-Deoxy-5-hydroxymethylcytidine-5'-triphosphate. 2'-Deoxy-5-hydroxymethylcytidine-5'-diphosphate + ATP <=> 2'-Deoxy-5-hydroxymethylcytidine-5'-triphosphate + ADP (R00139, EC 2.7.4.6). Catalysed by nucleoside-diphosphate kinase: ndk.
* dCTP => dUTP. dCTP + H2O <=> dUTP + Ammonia (R02325, EC 3.5.4.13). Catalysed by dCTP deaminase: dcd (RC0099).

This pathway is Pyrimidine metabolism - Rickettsia conorii.
KEGG pathway rco00240
Class: Metabolism > Nucleotide metabolism

## Modules complete in this genome
* Pyrimidine ribonucleotide biosynthesis, UMP => UDP/UTP,CDP/CTP (M00052)
* Deoxyribonucleotide biosynthesis, ADP/GDP/CDP/UDP => dATP/dGTP/dCTP/dUTP (M00053)
* Pyrimidine deoxyribonucleotide biosynthesis, UDP => dTTP (M00938)
